Organism: Solanum tuberosum
Source: MapMan bin assignment (Mercator4 v7, UniTato)

Genes assigned to this bin (1):
- Soltu.DM.06G027830

MapMan bin: RNA biosynthesis > DNA-binding transcriptional regulation > helix-turn-helix DNA-binding domain > HOMEO domain > TALE transcription factor family > KNOX class-M transcription factor
Identifier: 14.5.3.1.4.2
Parent bin: RNA biosynthesis > DNA-binding transcriptional regulation > helix-turn-helix DNA-binding domain > HOMEO domain > TALE transcription factor family
